A KEGG organism pathway
Organism: Escherichia ruysiae (Prokaryotes > Bacteria > Enterobacteria > Escherichia)
Derived from the reference map by orthology, which does not show that the pathway is active here.

[Genes]
- hdhA (OSH18_02810): 7-alpha-hydroxysteroid dehydrogenase [K00076; EC 1.1.1.159]

Name of this pathway: Secondary bile acid biosynthesis - Escherichia ruysiae
KEGG pathway eruy00121
Class: Metabolism > Lipid metabolism
